Lipoic acid metabolism - Mycolicibacterium anyangense
KEGG pathway many00785
Organism: Mycolicibacterium anyangense (Prokaryotes > Bacteria > Actinomycetota > Mycolicibacterium)
The steps and any description are KEGG's general ones. This genome's genes are matched to them by orthology.
Class: Metabolism > Metabolism of cofactors and vitamins

## Pyruvate oxidation, pyruvate => acetyl-CoA (module M00307, complete in this genome)
Step 1: Pyruvate + Thiamin diphosphate => 2-(alpha-Hydroxyethyl)thiamine diphosphate. Pyruvate + Thiamin diphosphate <=> 2-(alpha-Hydroxyethyl)thiamine diphosphate + CO2 (R00014, EC 1.2.4.1). Catalysed by pyruvate dehydrogenase E1 component: aceE (MANY_19030), MANY_39090.
Step 2: 2-(alpha-Hydroxyethyl)thiamine diphosphate + Enzyme N6-(lipoyl)lysine <=> [Dihydrolipoyllysine-residue acetyltransferase] S-acetyldihydrolipoyllysine + Thiamin diphosphate (R03270, EC 1.2.4.1). Catalysed by pyruvate dehydrogenase E1 component: aceE, MANY_39090.
Step 3: [Dihydrolipoyllysine-residue acetyltransferase] S-acetyldihydrolipoyllysine => Acetyl-CoA + Enzyme N6-(dihydrolipoyl)lysine. Acetyl-CoA + Enzyme N6-(dihydrolipoyl)lysine <=> CoA + [Dihydrolipoyllysine-residue acetyltransferase] S-acetyldihydrolipoyllysine (R02569, EC 2.3.1.12). Catalysed by pyruvate dehydrogenase E2 component (dihydrolipoyllysine-residue acetyltransferase): MANY_18480.
- Alternative to steps 1-3: Pyruvate => Acetyl-CoA. Pyruvate + CoA + NAD+ <=> Acetyl-CoA + CO2 + NADH + H+ (R00209, EC 1.2.1.104). Catalysed by pyruvate dehydrogenase E1 component: aceE, MANY_39090; dihydrolipoyl dehydrogenase: lpdA (MANY_46860); pyruvate dehydrogenase E2 component (dihydrolipoyllysine-residue acetyltransferase): MANY_18480.
Step 4: Enzyme N6-(dihydrolipoyl)lysine <=> Enzyme N6-(lipoyl)lysine. Enzyme N6-(dihydrolipoyl)lysine + NAD+ <=> Enzyme N6-(lipoyl)lysine + NADH + H+ (R07618, EC 1.8.1.4). Catalysed by dihydrolipoyl dehydrogenase: lpdA.

## Lipoic acid biosynthesis, plants and bacteria, octanoyl-ACP => dihydrolipoyl-E2/H (module M00881, complete in this genome)
Step 1: Octanoyl-[acp] => [Lipoyl-carrier protein E2]-N6-octanoyl-L-lysine. Octanoyl-[acp] + Lipoyl-carrier protein E2 <=> [Lipoyl-carrier protein E2]-N6-octanoyl-L-lysine + Acyl-carrier protein (R12427, EC 2.3.1.181). Catalysed by lipoyl(octanoyl) transferase: lipB (MANY_18500).
Step 2: [Lipoyl-carrier protein E2]-N6-octanoyl-L-lysine => Enzyme N6-(dihydrolipoyl)lysine. [Lipoyl-carrier protein E2]-N6-octanoyl-L-lysine + [Fe-S] cluster scaffold protein carrying a [4Fe-4S]2+ cluster + 2 S-Adenosyl-L-methionine + 2 Reduced [2Fe-2S] ferredoxin + 8 H+ <=> Enzyme N6-(dihydrolipoyl)lysine + [Fe-S] cluster scaffold protein + 2 Hydrogen sulfide + 4 Fe2+ + 2 L-Methionine + 2 5'-Deoxyadenosine + 2 Oxidized [2Fe-2S] ferredoxin (R12423, EC 2.8.1.8). Catalysed by lipoyl synthase: lipA (MANY_18510).
Step 3: From the substrate of step 1: Octanoyl-[acp] => [Glycine cleavage system H]-N6-octanoyl-L-lysine. Octanoyl-[acp] + Glycine cleavage system H <=> [Glycine cleavage system H]-N6-octanoyl-L-lysine + Acyl-carrier protein (R12428, EC 2.3.1.181). Catalysed by lipoyl(octanoyl) transferase: lipB.
Step 4: [Glycine cleavage system H]-N6-octanoyl-L-lysine => Dihydrolipoylprotein. [Glycine cleavage system H]-N6-octanoyl-L-lysine + [Fe-S] cluster scaffold protein carrying a [4Fe-4S]2+ cluster + 2 S-Adenosyl-L-methionine + 2 Reduced [2Fe-2S] ferredoxin + 8 H+ <=> Dihydrolipoylprotein + [Fe-S] cluster scaffold protein + 2 Hydrogen sulfide + 4 Fe2+ + 2 L-Methionine + 2 5'-Deoxyadenosine + 2 Oxidized [2Fe-2S] ferredoxin (R12424, EC 2.8.1.8). Catalysed by lipoyl synthase: lipA.

## Glycine cleavage system (module M00621, complete in this genome)
Step 1: Glycine + Lipoylprotein <=> [Protein]-S8-aminomethyldihydrolipoyllysine + CO2 (R03425, EC 1.4.4.2). Catalysed by glycine cleavage system P protein (glycine dehydrogenase): gcvP (MANY_15300).
Step 2: [Protein]-S8-aminomethyldihydrolipoyllysine + Tetrahydrofolate <=> Dihydrolipoylprotein + 5,10-Methylenetetrahydrofolate + Ammonia (R04125, EC 2.1.2.10). Catalysed by glycine cleavage system T protein (aminomethyltransferase): gcvT (MANY_18440).
Step 3: Dihydrolipoylprotein <=> Lipoylprotein. Dihydrolipoylprotein + NAD+ <=> Lipoylprotein + NADH + H+ (R03815, EC 1.8.1.4). Catalysed by dihydrolipoyl dehydrogenase: lpdA.
Step 4: From the substrate of step 2: Glycine + Tetrahydrofolate => Ammonia + 5,10-Methylenetetrahydrofolate. Glycine + Tetrahydrofolate + NAD+ <=> 5,10-Methylenetetrahydrofolate + Ammonia + CO2 + NADH + H+ (R01221, EC 1.4.1.27). Catalysed by glycine cleavage system P protein (glycine dehydrogenase): gcvP; dihydrolipoyl dehydrogenase: lpdA; glycine cleavage system T protein (aminomethyltransferase): gcvT; glycine cleavage system H protein: gcvH (MANY_15350).

## Further reactions
- Links Enzyme N6-(dihydrolipoyl)lysine + 2-Methylpropanoyl-CoA and [Dihydrolipoyllysine-residue (2-methylpropanoyl)transferase] S-(2-methylpropanoyl)dihydrolipoyllysine. 2-Methylpropanoyl-CoA + Enzyme N6-(dihydrolipoyl)lysine <=> CoA + [Dihydrolipoyllysine-residue (2-methylpropanoyl)transferase] S-(2-methylpropanoyl)dihydrolipoyllysine (R02662, EC 2.3.1.168). Catalysed by 2-oxoisovalerate dehydrogenase E2 component (dihydrolipoyl transacylase): MANY_21430.
- Links Enzyme N6-(dihydrolipoyl)lysine + (S)-2-Methylbutanoyl-CoA and [Dihydrolipoyllysine-residue (2-methylpropanoyl)transferase] S-(2-methylbutanoyl)dihydrolipoyllysine. (S)-2-Methylbutanoyl-CoA + Enzyme N6-(dihydrolipoyl)lysine <=> CoA + [Dihydrolipoyllysine-residue (2-methylpropanoyl)transferase] S-(2-methylbutanoyl)dihydrolipoyllysine (R03174, EC 2.3.1.168). Catalysed by 2-oxoisovalerate dehydrogenase E2 component (dihydrolipoyl transacylase): MANY_21430.
- Links Enzyme N6-(dihydrolipoyl)lysine + 3-Methylbutanoyl-CoA and [Dihydrolipoyllysine-residue (2-methylpropanoyl)transferase] S-(3-methylbutanoyl)dihydrolipoyllysine. 3-Methylbutanoyl-CoA + Enzyme N6-(dihydrolipoyl)lysine <=> CoA + [Dihydrolipoyllysine-residue (2-methylpropanoyl)transferase] S-(3-methylbutanoyl)dihydrolipoyllysine (R04097, EC 2.3.1.168). Catalysed by 2-oxoisovalerate dehydrogenase E2 component (dihydrolipoyl transacylase): MANY_21430.
- 2-Oxoglutarate + Thiamin diphosphate => 3-Carboxy-1-hydroxypropyl-ThPP. 2-Oxoglutarate + Thiamin diphosphate <=> 3-Carboxy-1-hydroxypropyl-ThPP + CO2 (R00621, EC 1.2.4.2). Catalysed by multifunctional 2-oxoglutarate metabolism enzyme: kgd (MANY_24980).
- 3-Carboxy-1-hydroxypropyl-ThPP + Enzyme N6-(lipoyl)lysine <=> [Dihydrolipoyllysine-residue succinyltransferase] S-succinyldihydrolipoyllysine + Thiamin diphosphate (R03316, EC 1.2.4.2). Catalysed by multifunctional 2-oxoglutarate metabolism enzyme: kgd.
- Links Thiamin diphosphate + 3-Methyl-2-oxobutanoic acid and 2-Methyl-1-hydroxypropyl-ThPP. 3-Methyl-2-oxobutanoic acid + Thiamin diphosphate <=> 2-Methyl-1-hydroxypropyl-ThPP + CO2 (R07599, EC 1.2.4.4). Catalysed by 2-oxoisovalerate dehydrogenase E1 component subunit alpha: MANY_21450; 2-oxoisovalerate dehydrogenase E1 component subunit beta: MANY_21440.
- Links 2-Methyl-1-hydroxypropyl-ThPP + Enzyme N6-(lipoyl)lysine and Thiamin diphosphate + [Dihydrolipoyllysine-residue (2-methylpropanoyl)transferase] S-(2-methylpropanoyl)dihydrolipoyllysine. 2-Methyl-1-hydroxypropyl-ThPP + Enzyme N6-(lipoyl)lysine <=> [Dihydrolipoyllysine-residue (2-methylpropanoyl)transferase] S-(2-methylpropanoyl)dihydrolipoyllysine + Thiamin diphosphate (R07600, EC 1.2.4.4). Catalysed by 2-oxoisovalerate dehydrogenase E1 component subunit alpha: MANY_21450; 2-oxoisovalerate dehydrogenase E1 component subunit beta: MANY_21440.
- Links Thiamin diphosphate + 4-Methyl-2-oxopentanoate and 3-Methyl-1-hydroxybutyl-ThPP. 4-Methyl-2-oxopentanoate + Thiamin diphosphate <=> 3-Methyl-1-hydroxybutyl-ThPP + CO2 (R07601, EC 1.2.4.4). Catalysed by 2-oxoisovalerate dehydrogenase E1 component subunit alpha: MANY_21450; 2-oxoisovalerate dehydrogenase E1 component subunit beta: MANY_21440.
- Links 3-Methyl-1-hydroxybutyl-ThPP + Enzyme N6-(lipoyl)lysine and Thiamin diphosphate + [Dihydrolipoyllysine-residue (2-methylpropanoyl)transferase] S-(3-methylbutanoyl)dihydrolipoyllysine. 3-Methyl-1-hydroxybutyl-ThPP + Enzyme N6-(lipoyl)lysine <=> [Dihydrolipoyllysine-residue (2-methylpropanoyl)transferase] S-(3-methylbutanoyl)dihydrolipoyllysine + Thiamin diphosphate (R07602, EC 1.2.4.4). Catalysed by 2-oxoisovalerate dehydrogenase E1 component subunit alpha: MANY_21450; 2-oxoisovalerate dehydrogenase E1 component subunit beta: MANY_21440.
- Links Thiamin diphosphate + (S)-3-Methyl-2-oxopentanoic acid and 2-Methyl-1-hydroxybutyl-ThPP. (S)-3-Methyl-2-oxopentanoic acid + Thiamin diphosphate <=> 2-Methyl-1-hydroxybutyl-ThPP + CO2 (R07603, EC 1.2.4.4). Catalysed by 2-oxoisovalerate dehydrogenase E1 component subunit alpha: MANY_21450; 2-oxoisovalerate dehydrogenase E1 component subunit beta: MANY_21440.
- Links 2-Methyl-1-hydroxybutyl-ThPP + Enzyme N6-(lipoyl)lysine and Thiamin diphosphate + [Dihydrolipoyllysine-residue (2-methylpropanoyl)transferase] S-(2-methylbutanoyl)dihydrolipoyllysine. 2-Methyl-1-hydroxybutyl-ThPP + Enzyme N6-(lipoyl)lysine <=> [Dihydrolipoyllysine-residue (2-methylpropanoyl)transferase] S-(2-methylbutanoyl)dihydrolipoyllysine + Thiamin diphosphate (R07604, EC 1.2.4.4). Catalysed by 2-oxoisovalerate dehydrogenase E1 component subunit alpha: MANY_21450; 2-oxoisovalerate dehydrogenase E1 component subunit beta: MANY_21440.
- [Dihydrolipoyllysine-residue succinyltransferase] S-succinyldihydrolipoyllysine => Succinyl-CoA + Enzyme N6-(dihydrolipoyl)lysine. Succinyl-CoA + Enzyme N6-(dihydrolipoyl)lysine <=> CoA + [Dihydrolipoyllysine-residue succinyltransferase] S-succinyldihydrolipoyllysine (R02570, EC 2.3.1.61). Catalysed by multifunctional 2-oxoglutarate metabolism enzyme: kgd.

## Modules complete in this genome
- Glycine cleavage system (M00621)
- Pyruvate oxidation, pyruvate => acetyl-CoA (M00307)
- Lipoic acid biosynthesis, plants and bacteria, octanoyl-ACP => dihydrolipoyl-E2/H (M00881)
